L-kynurenine degradation in Fusarium gaditjirri

Class: Amino-acid degradation. Proteins placed by automatic annotation (unreviewed entries).

Sub-pathway: L-alanine and anthranilate from L-kynurenine
Step 1 of 1: kynureninase (EC 3.7.1.3). Genes: BNA5 (FGADI_12636, A0A8H4SRR6)
  L-kynurenine + H2O = anthranilate + L-alanine + H(+) [RHEA:16813]
  3-hydroxy-L-kynurenine + H2O = 3-hydroxyanthranilate + L-alanine + H(+) [RHEA:25143]
Step 1 of 1: kynureninase (EC 3.7.1.3). Genes: BNA5 (FGADI_4031, A0A8H4TEB1)
  3-hydroxy-L-kynurenine + H2O = 3-hydroxyanthranilate + L-alanine + H(+) [RHEA:25143]
  L-kynurenine + H2O = anthranilate + L-alanine + H(+) [RHEA:16813]
